A KEGG organism pathway
Organism: Octopus sinensis (East Asian common octopus) (Eukaryotes > Animals > other Protostomes > Mollusks)
The steps and any description are KEGG's general ones. This genome's genes are matched to them by orthology.

Genes
- 115214536: LOW QUALITY PROTEIN: phospholipid-transporting ATPase ABCA7-like [K05641]
- 115224264: ATP-binding cassette sub-family A member 2 isoform X1 [K05642]
- 115212007: ATP-binding cassette sub-family A member 3 [K05643]
- 115231038: ATP-binding cassette sub-family A member 5-like [K05648]
- 115222589: LOW QUALITY PROTEIN: mitochondrial potassium channel ATP-binding subunit [K05655]
- 115219007: ATP-binding cassette sub-family B member 10, mitochondrial [K05657]
- 115211254: ATP-dependent translocase ABCB1-like [K05658; EC 7.6.2.2]
- 115218646: multidrug resistance protein 2-like [K05658; EC 7.6.2.2]
- 115216664: ATP-binding cassette sub-family B member 6, mitochondrial [K05661]
- 115220010: ATP-binding cassette sub-family B member 7, mitochondrial [K05662]
- 115212905: multidrug resistance-associated protein 1-like isoform X1 [K05665; EC 7.6.2.3]
- 115221312: multidrug resistance-associated protein 1-like isoform X1 [K05665; EC 7.6.2.3]
- 115221314: multidrug resistance-associated protein 1-like isoform X2 [K05665; EC 7.6.2.3]
- 115221280: multidrug resistance-associated protein 1-like [K05667]
- 115221398: multidrug resistance-associated protein 1 [K05667]
- 115221788: LOW QUALITY PROTEIN: multidrug resistance-associated protein 1-like [K05667]
- 115222924: ABC transporter C family member 12 isoform X3 [K05667]
- 115223122: canalicular multispecific organic anion transporter 2 [K05667]
- 115214735: multidrug resistance-associated protein 4 isoform X1 [K05673]
- 115214210: multidrug resistance-associated protein 9-like [K05668]
- 115215840: multidrug resistance-associated protein 5 isoform X2 [K05668]
- 115211942: multidrug resistance-associated protein 7 [K05674]
- 115224204: ATP-binding cassette sub-family C member 9-like isoform X1 [K05032]
- 115210332: ATP-binding cassette sub-family D member 2 [K05676; EC 7.6.2.4]
- 115213849: ATP-binding cassette sub-family D member 3 [K05677; EC 7.6.2.4]
- 115217284: lysosomal cobalamin transporter ABCD4-like isoform X1 [K05678; EC 7.6.2.8]
- 115221401: ATP-binding cassette sub-family G member 1 [K05679]
- 115209552: broad substrate specificity ATP-binding cassette transporter ABCG2-like [K05681]
- 115210647: ABC transporter G family member 14 [K05681]

This pathway is ABC transporters - Octopus sinensis (East Asian common octopus).
KEGG pathway osn02010
Class: Environmental Information Processing > Membrane transport
